EMBL GEMs Cellulomonas marina CGMCC 4 6945: Exchange and demand reactions
Organism: Cellulomonas marina CGMCC 4 6945
156 reactions.

Boundary reactions, extracellular space, both ways: D-Glucose; H2O; H+; 2-Phosphoglycolate; L-Leucine; 3'-AMP; 3'-cmp; 3'-GMP; L-alanine-D-glutamate-meso-2,6-diaminoheptanedioate; 3'-UMP; 4-Hydroxybenzaldehyde; 4-Hydroxybenzoate; L-Alanine; Chloride; 5-Dehydro-D-gluconate; Dextrin; L-Arabinose; L Arabinitol; Acetaldehyde; Acetate; Choline; Phosphate; Ammonium; Adenine; D-Alanyl-D-alanine; L-Cysteine; D-Alanine; L-Glutamine; L-Threonine; L-Arginine; Allantoin; Cys-Gly; Maltose; N-Acetyl-D-glucosamine(anhydrous)N-Acetylmuramic acid; D Arabinose; Fe3+; Arbutin; L-Lysine; Ornithine; L-Ascorbate; Arsenite; Arsenate; Potassium; L-Proline; Beta-Alanine; Cellobiose; Methanol; Butanesulfonate; Butyrate (n-C4:0); Benzaldehyde; Benzoate; Calcium; Citrate; Magnesium; Mn2+; Co2+; Zinc; Succinate; Formate; Oxalate; CO2; Cu2+; O2; L-Glutamate; Diacetyl; Deoxyribose; D-Galacturonate; Octadecanoate (n-C18:0); Ethanolamine; Ethanesulfonate; Ethanol; H2; Fe2+; D-Fructose; Fumarate; Sn-Glycero-3-phosphoethanolamine; D-Galactarate; Reduced glutathione; D-Gluconate; D Gluconate; D-Glucuronate; Beta-1,3/1,4-glucan (Barley, n=6, Glc beta1->3,4 Glc); Beta-1,3/1,4-glucan (Barley, n=4, Glc beta1->3,4 Glc); D-Glutamate; Glycerol 3-phosphate; D-Glyceraldehyde; Glycine betaine; Glycerol; Guanine; Hydrogen sulfide; Protoheme; 4-Hydroxyphenylacetate; Hydroquinone; Hypoxanthine; Hexanoate (n-C6:0); Taurine; Isobutyrate; L-Idonate; L-Isoleucine; Isethionic acid; Alpha L Arabinan; Lactose; L-Cysteate; L-Lactate; Laminaribiose; Maltoheptaose; D-Mannose; Two linked disacharide pentapeptide murein units (uncrosslinked, middle of chain); Two disacharide linked murein units, pentapeptide crosslinked tetrapeptide (A2pm->D-ala) (middle of chain); Two disacharide linked murein units, pentapeptide corsslinked tripeptide (A2pm->A2pm) (middle of chain); Three linked disacharide pentapeptide murein units (uncrosslinked, middle of chain); Three disacharide linked murein units (pentapeptide crosslinked tetrapeptide (A2pm->D-ala) tetrapeptide corsslinked tetrapeptide (A2pm->D-ala)) (middle of chain); Melibiose; L-Methionine; Undecaprenyl-diphospho-N-acetylmuramoyl-(N-acetylglucosamine)-L-ala-D-glu-meso-2,6-diaminopimeloyl-D-ala-D-ala; Undecaprenyl diphosphate; Methanesulfonate; Nitrite; UMP; Nitrate; Undecaprenyl diphosphate galactose-rhamnose-mannose-abequose-acetyl; Phenylacetic acid; (R)-Pantothenate; Propanal; Propionate (n-C3:0); Phosphonate; Putrescine; Pyruvate; Sulfate; L-Valine; Raffinose; Spermidine; D-Ribose; L-Rhamnose; Salmochelin-S4-Fe-III; Salmochelin-S4; D-Sorbitol; Shikimate; Sulfoacetate; Thiamin; Thymine; Toluene; Trehalose; Tetradecenoate (n-C14:1); Uracil; Vanillin; Vanillate; Xanthosine; Xylan (12 backbone units, 3 glcur side chain); Xylan (4 backbone units, 1 glcur side chain).

Boundary reactions, extracellular space, both ways: Xylan (8 backbone units, 2 glcur side chain); Xylotriose; D-Xylose; Xylobiose.

Boundary reactions, cytosol, leaves the system: (2R,4S)-2-methyl-2,3,3,4-tetrahydroxytetrahydrofuran; Siroheme.